1796606.3 (emmamglass/ProbioticsAndWomensHealth): Chloroalkane and chloroalkene degradation
Organism: Cupriavidus nantongensis
10 reactions and 28 genes.
The model file names no subsystems; reactions are grouped by the subsystem or pathway that their identifiers have in BiGG, VMH, KEGG or MetaCyc, so a group may be only a fragment of its pathway.
The model names genes by KEGG entries, such as cpat:CLPA_c14250. These are probably homologs, not this organism's own genes.

1. Reduced Ferredoxin:Acetylene Oxidoreductase (Atp-Hydrolysing), EC 1.18.6.1
   Ethyne + H2O + ATP + H+ + Reducedferredoxin <=> Ethylene + ADP + Phosphate + Oxidizedferredoxin  (cytosol)
   Genes: cpat:CLPA_c14250 or mig:Metig_1419 or fva:FV113G1_32030

2. cis-1,3-Dichloropropene chlorohydrolase, EC 3.8.1.5
   cis-1,3-Dichloropropene + H2O <=> H+ + Cl- + cis-3-Chloro-2-propene-1-ol  (cytosol)
   Genes: dia:Dtpsy_1592

3. 1,2-Dichloroethane halidohydrolase, EC 3.8.1.5
   Dutch liquid + H2O <=> 2-Chloroethanol + H+ + Cl-  (cytosol)
   Genes: dia:Dtpsy_1592

4. trans-1,3-Dichloropropene chlorohydrolase, EC 3.8.1.5
   trans-1,3-Dichloropropene + H2O <=> trans-3-Chloro-2-propene-1-ol + H+ + Cl-  (cytosol)
   Genes: dia:Dtpsy_1592

5. 2-Chloroethanol:Cytochrome C Oxidoreductase, EC 1.1.2.8
   Pyrroloquinoline-quinone + 2-Chloroethanol => 2-Chloroethanal + PQQH2  (cytosol)
   Genes: mej:Q7A_2587 or cti:RALTA_B0666 or phl:KKY_351

6. Chloroacetaldehyde:NAD+ oxidoreductase, EC 1.2.1.-, 1.2.1.3
   2-Chloroethanal + H2O + NAD <=> Chloroacetic acid + NADH + 2 H+  (cytosol)
   Genes: bmec:WJ16_21300 or abf:AMK58_28055 or bxe:Bxe_A0172 or sld:T261_0279 or cti:RALTA_A1609 or cti:RALTA_A2801 or cti:RALTA_B1334 or cbw:RR42_s1907 or cti:RALTA_A0731

7. cis-3-Chloro-2-propene-1-ol:NAD+ oxidoreductase, EC 1.1.1.1
   cis-3-Chloro-2-propene-1-ol + NAD <=> cis-3-Chloroallyl aldehyde + NADH + H+  (cytosol)
   Genes: cti:RALTA_B2189 or cbw:RR42_s3388 or cti:RALTA_B1113 or acac:EYQ97_13520 or ppul:RO07_19970 or rpe:RPE_2019 or pact:CA264_20025 or efi:OG1RF_10106 or cpra:CPter91_4523 or bxe:Bxe_B2518

8. rxn06890, EC 1.2.1.3
   H2O + cis-3-Chloroallyl aldehyde => cis-3-Chloroacrylic acid + 3 H+  (cytosol)
   Genes: bmec:WJ16_21300 or abf:AMK58_28055 or bxe:Bxe_A0172 or sld:T261_0279 or cti:RALTA_A1609 or cti:RALTA_A2801 or cti:RALTA_B1334 or cbw:RR42_s1907 or cti:RALTA_A0731

9. Formaldehyde dehydrogenase, EC 1.2.1.46
   H2O + NAD + Formaldehyde <=> NADH + Formate + 2 H+  (cytosol)
   Genes: malk:MalAC0309_0109

10. ethylene oxide hydrolase, EC 3.3.2.10
   1,2-Ethanediol => Ethylene oxide + H2O  (cytosol)
   Genes: tbh:Tbon_07320

Genes: cti:RALTA_B2189, cbw:RR42_s3388, cti:RALTA_B1113, acac:EYQ97_13520, ppul:RO07_19970, rpe:RPE_2019, pact:CA264_20025, efi:OG1RF_10106, cpra:CPter91_4523, bxe:Bxe_B2518, cpat:CLPA_c14250, mig:Metig_1419, fva:FV113G1_32030, dia:Dtpsy_1592, bmec:WJ16_21300, abf:AMK58_28055, bxe:Bxe_A0172, sld:T261_0279, cti:RALTA_A1609, cti:RALTA_A2801, cti:RALTA_B1334, cbw:RR42_s1907, cti:RALTA_A0731, mej:Q7A_2587, cti:RALTA_B0666, phl:KKY_351, malk:MalAC0309_0109, tbh:Tbon_07320